L-phenylalanine biosynthesis in Calditerrivibrio nitroreducens DSM 19672

Class: Amino-acid biosynthesis. Proteins placed by automatic annotation (unreviewed entries).

Sub-pathway: phenylpyruvate from prephenate
Step 1 of 1: prephenate dehydratase (EC 4.2.1.51); chorismate mutase (EC 5.4.99.5). Genes: Calni_0088 (E4TIP8)
  prephenate + H(+) = 3-phenylpyruvate + CO2 + H2O [RHEA:21648]
  chorismate = prephenate [RHEA:13897]
